Menaquinone biosynthesis in Jiangella ureilytica

Class: Quinol/quinone metabolism. Proteins placed by automatic annotation (unreviewed entries).

Sub-pathway: menaquinol from 1,4-dihydroxy-2-naphthoate
Step 1 of 2: 1,4-dihydroxy-2-naphthoate polyprenyltransferase (EC 2.5.1.74). Genes: menA (E1212_16830, A0A4R4RJM6)
  an all-trans-polyprenyl diphosphate + 1,4-dihydroxy-2-naphthoate + H(+) = a 2-demethylmenaquinol + CO2 + diphosphate [RHEA:26478]
Step 2 of 2: demethylmenaquinone methyltransferase (EC 2.1.1.163). Genes: menG (E1212_16885, A0A4R4RJU4)
  a 2-demethylmenaquinol + S-adenosyl-L-methionine = a menaquinol + S-adenosyl-L-homocysteine + H(+) [RHEA:42640]

Not placed at a step:
Member: o-succinylbenzoate synthase (EC 4.2.1.113). Genes: menC (E1212_11965, A0A4R4RNU6)
  (1R,6R)-6-hydroxy-2-succinyl-cyclohexa-2,4-diene-1-carboxylate = 2-succinylbenzoate + H2O [RHEA:10196]
Member: 2-succinyl-5-enolpyruvyl-6-hydroxy-3-cyclohexene-1-carboxylic-acid synthase (EC 2.2.1.9). Genes: menD (E1212_16875, A0A4R4RKD0)
  isochorismate + 2-oxoglutarate + H(+) = 5-enolpyruvoyl-6-hydroxy-2-succinyl-cyclohex-3-ene-1-carboxylate + CO2 [RHEA:25593]
Member: 1,4-dihydroxy-2-naphthoyl-CoA synthase (EC 4.1.3.36). Genes: menB (E1212_16850, A0A4R4RJM9)
  2-succinylbenzoyl-CoA + H(+) = 1,4-dihydroxy-2-naphthoyl-CoA + H2O [RHEA:26562]
Other members. Genes: menC (E1212_06675, A0A4R4RST7), menC (E1212_02230, A0A4R4RWQ2)
